Pathway: Carbohydrate digestion and absorption - Pteropus vampyrus (large flying fox)
KEGG pathway pvp04973
Organism: Pteropus vampyrus (large flying fox) (Eukaryotes > Animals > Mammals > Chiroptera)
The steps and any description are KEGG's general ones. This genome's genes are matched to them by orthology.
Class: Organismal Systems > Digestive system

Dietary carbohydrate in humans and omnivorous animals is a major nutrient. The carbohydrates that we ingest vary from the lactose in milk to complex carbohydrates. These carbohydrates are digested to monosaccharides, mostly glucose, galactose and fructose, prior to absorption in the small intestine. Glucose and galactose are initially transported into the enterocyte by SGLT1 located in the apical brush border membrane and then exit through the basolateral membrane by either GLUT2 or exocytosis. In a new model of intestinal glucose absorption, transport by SGLT1 induces rapid insertion and activation of GLUT2 in the brush border membrane by a PKC betaII-dependent mechanism. Moreover, trafficking of apical GLUT2 is rapidly up-regulated by glucose and artificial sweeteners, which act through T1R2 + T1R3/alpha-gustducin to activate PLC-beta2 and PKC-beta II. Fructose is transported separately by the brush border GLUT5 and then released out of the enterocyte into the blood by GLUT2.

## Interactions and regulation (reference wiring, genes placed by orthology)
* D-Fructose activates PIK3R2 group (PIK3R2, PIK3R1, PIK3CD, PIK3CA, PIK3CB, 105297140 [PIK3R1_2_3]).
* PIK3R2 group activates Phosphatidylinositol-3,4,5-trisphosphate.
* Phosphatidylinositol-3,4,5-trisphosphate activates AKT3/AKT1/105300159 [AKT].
* AKT3/AKT1/105300159 [AKT] indirectly activates 105307219 [SLC2A5].
* The complex of TAS1R2 + TAS1R3 activates GNAT3.
* GNAT3 activates PLCB2 group (PLCB2, PLCB3, PLCB4, PLCB1).
* PLCB2 group activates Diacylglycerol.
* Diacylglycerol activates 105308818 [PRKCB].
* 105308818 [PRKCB] indirectly activates SLC2A2.

## Genes
* LCT (105288339): lactase-phlorizin hydrolase [K01229; EC 3.2.1.108, 3.2.1.62]
* PLCB2 (105288781): 1-phosphatidylinositol 4,5-bisphosphate phosphodiesterase beta-2 [K05858; EC 3.1.4.11]
* ATP1B3 (105290354): sodium/potassium-transporting ATPase subunit beta-3 [K01540]
* G6PC2 (105290741): glucose-6-phosphatase 2 isoform X1 [K01084; EC 3.1.3.9]
* HK2 (105290772): hexokinase-2 [K00844; EC 2.7.1.1]
* ATP1B2 (105291225): sodium/potassium-transporting ATPase subunit beta-2 [K01540]
* 105291597: maltase-glucoamylase, intestinal isoform X2 [K12047; EC 3.2.1.20, 3.2.1.3]
* MGAM2 (105291649): LOW QUALITY PROTEIN: putative maltase-glucoamylase-like protein FLJ16351 [K12047; EC 3.2.1.20, 3.2.1.3]
* HK3 (105293519): hexokinase-3 [K00844; EC 2.7.1.1]
* GNAT3 (105295534): guanine nucleotide-binding protein G(t) subunit alpha-3 [K19729]
* PIK3R2 (105296605): phosphatidylinositol 3-kinase regulatory subunit beta [K02649]
* 105297140: phosphatidylinositol 3-kinase regulatory subunit gamma isoform X1 [K02649]
* 105297493: pancreatic alpha-amylase [K01176; EC 3.2.1.1]
* PLCB3 (105297846): 1-phosphatidylinositol 4,5-bisphosphate phosphodiesterase beta-3 [K05858; EC 3.1.4.11]
* ATP1A1 (105297909): sodium/potassium-transporting ATPase subunit alpha-1 [K01539; EC 7.2.2.13]
* AKT3 (105298702): RAC-gamma serine/threonine-protein kinase isoform X1 [K04456; EC 2.7.11.1]
* PLCB4 (105298737): 1-phosphatidylinositol 4,5-bisphosphate phosphodiesterase beta-4 isoform X1 [K05858; EC 3.1.4.11]
* PIK3R1 (105299371): phosphatidylinositol 3-kinase regulatory subunit alpha isoform X3 [K02649]
* PLCB1 (105299444): 1-phosphatidylinositol 4,5-bisphosphate phosphodiesterase beta-1 [K05858; EC 3.1.4.11]
* HKDC1 (105300108): putative hexokinase HKDC1 [K00844; EC 2.7.1.1]
* 105300133: hexokinase-1 [K00844; EC 2.7.1.1]
* 105300159: RAC-beta serine/threonine-protein kinase isoform X2 [K04456; EC 2.7.11.1]
* ATP1A4 (105300714): sodium/potassium-transporting ATPase subunit alpha-4 [K01539; EC 7.2.2.13]
* 105300716: sodium/potassium-transporting ATPase subunit alpha-2 [K01539; EC 7.2.2.13]
* G6PC3 (105303498): glucose-6-phosphatase 3 isoform X1 [K01084; EC 3.1.3.9]
* TAS1R3 (105303572): taste receptor type 1 member 3 [K04626]
* AKT1 (105303899): RAC-alpha serine/threonine-protein kinase [K04456; EC 2.7.11.1]
* ATP1B4 (105304250): protein ATP1B4 isoform X1 [K01540]
* CACNA1D (105304363): LOW QUALITY PROTEIN: voltage-dependent L-type calcium channel subunit alpha-1D [K04851]
* TAS1R2 (105305251): taste receptor type 1 member 2 [K04625]
* SLC2A2 (105305684): solute carrier family 2, facilitated glucose transporter member 2 isoform X1 [K07593]
* SI (105305949): sucrase-isomaltase, intestinal [K01203; EC 3.2.1.48, 3.2.1.10]
* G6PC1 (105306265): glucose-6-phosphatase isoform X1 [K01084; EC 3.1.3.9]
* PIK3CD (105307215): phosphatidylinositol 4,5-bisphosphate 3-kinase catalytic subunit delta isoform isoform X1 [K00922; EC 2.7.1.153]
* 105307219: solute carrier family 2, facilitated glucose transporter member 5 [K08143]
* ATP1A3 (105307345): sodium/potassium-transporting ATPase subunit alpha-3 [K01539; EC 7.2.2.13]
* PIK3CA (105307575): phosphatidylinositol 4,5-bisphosphate 3-kinase catalytic subunit alpha isoform [K00922; EC 2.7.1.153]
* SLC5A1 (105308336): sodium/glucose cotransporter 1 isoform X1 [K14158]
* 105308818: protein kinase C beta type [K19662; EC 2.7.11.13]
* SLC37A4 (105308852): glucose-6-phosphate exchanger SLC37A4 isoform X1 [K08171]
* PIK3CB (105308956): phosphatidylinositol 4,5-bisphosphate 3-kinase catalytic subunit beta isoform isoform X2 [K00922; EC 2.7.1.153]
* ATP1B1 (105308975): sodium/potassium-transporting ATPase subunit beta-1 [K01540]

## Compounds on the reference map, across all species
CO2; D-Glucose; Acetate; Calcium cation; Sucrose; D-Glucose 6-phosphate; D-Fructose; D-Galactose; Propanoate; Diacylglycerol; Maltose; Potassium cation; Lactose; Butanoic acid; Hydrogen; Starch; Xylan; Pectin; Cellulose; Sodium cation; Fructan; Maltotriose; Limit dextrin; Phosphatidylinositol-3,4,5-trisphosphate; Gum arabic; Saccharin sodium anhydrous; Sucralose

## Related pathways
* Tight junction; Taste transduction; Salivary secretion; Pancreatic secretion
